Glucosinolate biosynthesis - Setaria viridis (green foxtail)
KEGG pathway svs00966
Organism: Setaria viridis (green foxtail) (Eukaryotes > Plants > Monocots > Grass family)
The steps and any description are KEGG's general ones. This genome's genes are matched to them by orthology.
Only part of this genome's gene assignments is listed here.
Class: Metabolism > Biosynthesis of other secondary metabolites

Reactions:
L-Leucine <=> 4-Methyl-2-oxopentanoate. L-Leucine + 2-Oxoglutarate <=> 4-Methyl-2-oxopentanoate + L-Glutamate (R01090, EC 2.6.1.42). Catalysed by branched-chain amino acid aminotransferase: 117864804.
L-Valine <=> 3-Methyl-2-oxobutanoic acid. L-Valine + 2-Oxoglutarate <=> 3-Methyl-2-oxobutanoic acid + L-Glutamate (R01214, EC 2.6.1.42). Catalysed by branched-chain amino acid aminotransferase: 117864804.
L-Isoleucine <=> (S)-3-Methyl-2-oxopentanoic acid. L-Isoleucine + 2-Oxoglutarate <=> (S)-3-Methyl-2-oxopentanoic acid + L-Glutamate (R02199, EC 2.6.1.42). Catalysed by branched-chain amino acid aminotransferase: 117864804.
2-(2'-Methylthio)ethylmalic acid <=> 3-(2'-Methylthio)ethylmalic acid (R08620, EC 4.2.1.170). Catalysed by 3-isopropylmalate/(R)-2-methylmalate dehydratase large subunit: 117865183.
2-Oxo-5-methylthiopentanoic acid <=> Homomethionine. 2-Oxo-5-methylthiopentanoic acid + L-Amino acid <=> Homomethionine + 2-Oxo acid (R08622, EC 2.6.1.-). Catalysed by branched-chain amino acid aminotransferase: 117864804.
2-(3'-Methylthio)propylmalic acid <=> 3-(3'-Methylthio)propylmalic acid (R08624, EC 4.2.1.170). Catalysed by 3-isopropylmalate/(R)-2-methylmalate dehydratase large subunit: 117865183.
2-Oxo-6-methylthiohexanoic acid <=> Dihomomethionine. 2-Oxo-6-methylthiohexanoic acid + L-Amino acid <=> Dihomomethionine + 2-Oxo acid (R08626, EC 2.6.1.-). Catalysed by branched-chain amino acid aminotransferase: 117864804.
2-(4'-Methylthio)butylmalic acid <=> 3-(4'-Methylthio)butylmalic acid (R08628, EC 4.2.1.170). Catalysed by 3-isopropylmalate/(R)-2-methylmalate dehydratase large subunit: 117865183.
2-(5'-Methylthio)pentylmalic acid <=> 3-(5'-Methylthio)pentylmalic acid (R08634, EC 4.2.1.170). Catalysed by 3-isopropylmalate/(R)-2-methylmalate dehydratase large subunit: 117865183.
2-(6'-Methylthio)hexylmalic acid <=> 3-(6'-Methylthio)hexylmalic acid (R08641, EC 4.2.1.170). Catalysed by 3-isopropylmalate/(R)-2-methylmalate dehydratase large subunit: 117865183.
2-(7'-Methylthio)heptylmalic acid <=> 3-(7'-Methylthio)heptylmalic acid (R08645, EC 4.2.1.170). Catalysed by 3-isopropylmalate/(R)-2-methylmalate dehydratase large subunit: 117865183.
Links S-Glutathione-thiohydroximate and S-Cysteinylglycine-thiohydroximate. S-Glutathione-thiohydroximate + H2O <=> S-Cysteinylglycine-thiohydroximate + L-Glutamate (R13769, EC 3.4.19.16). Catalysed by glucosinolate gamma-glutamyl hydrolase: 117838578, 117845678.
